Organism: Oceanibacterium hippocampi. Proteins placed by automatic annotation (unreviewed entries).

Sub-pathway: 2-hydroxy-3-oxobutyl phosphate from D-ribulose 5-phosphate
Step 1 of 1: 3,4-dihydroxy-2-butanone-4-phosphate synthase (EC 4.1.99.12). Genes: ribBA_1 (OCH7691_01914, A0A1Y5SPB3), ribB (OCH7691_02616, A0A1Y5TA73), ribBA_2 (OCH7691_02873, A0A1Y5TGX9)
  D-ribulose 5-phosphate = (2S)-2-hydroxy-3-oxobutyl phosphate + formate + H(+) [RHEA:18457]

Sub-pathway: 5-amino-6-(D-ribitylamino)uracil from GTP
Step 1 of 4: GTP cyclohydrolase II (EC 3.5.4.25). Genes: ribA (OCH7691_00483, A0A1Y5RLA8)
  GTP + 4 H2O = 2,5-diamino-6-hydroxy-4-(5-phosphoribosylamino)-pyrimidine + formate + 2 phosphate + 3 H(+) [RHEA:23704]
Step 2 of 4: diaminohydroxyphosphoribosylaminopyrimidine deaminase (EC 3.5.4.26); 5-amino-6-(5-phosphoribosylamino)uracil reductase (EC 1.1.1.193). Genes: ribD (OCH7691_01912, A0A1Y5SRI4)
  2,5-diamino-6-hydroxy-4-(5-phosphoribosylamino)-pyrimidine + H2O + H(+) = 5-amino-6-(5-phospho-D-ribosylamino)uracil + NH4(+) [RHEA:21868]
  5-amino-6-(5-phospho-D-ribitylamino)uracil + NADP(+) = 5-amino-6-(5-phospho-D-ribosylamino)uracil + NADPH + H(+) [RHEA:17845]

Sub-pathway: riboflavin from 2-hydroxy-3-oxobutyl phosphate and 5-amino-6-(D-ribitylamino)uracil
Step 1 of 2: 6,7-dimethyl-8-ribityllumazine synthase (EC 2.5.1.78). Genes: ribH1 (OCH7691_01915, A0A1Y5SP10)
  (2S)-2-hydroxy-3-oxobutyl phosphate + 5-amino-6-(D-ribitylamino)uracil = 6,7-dimethyl-8-(1-D-ribityl)lumazine + phosphate + 2 H2O + H(+) [RHEA:26152]

Pathway: riboflavin biosynthesis (cofactor biosynthesis) in Oceanibacterium hippocampi.
